Energy Metabolism in Flammeovirga pacifica WPAGA1
Subsystem of EMBL GEMs Flammeovirga pacifica WPAGA1, a genome-scale metabolic model of Flammeovirga pacifica WPAGA1. It holds 6 reactions and 3 genes.
The model file names no subsystems; reactions are grouped by the subsystem or pathway that their identifiers have in BiGG, VMH, KEGG or MetaCyc, so a group may be only a fragment of its pathway.

reaction | equation | compartment | EC | gene rule | PMID
Ferredoxin NADH linked hydrogenase | 3 H+ + Nicotinamide adenine dinucleotide - reduced + Ferredoxin (reduced form 4:2) → 2 H2 + Nicotinamide adenine dinucleotide + Ferredoxin (oxidized form 4:2) | cytosol | - | - | -
Cytochrome-c oxidase (2 protons translocated) periplasm | 4 H+ [cytosol] + 0.5 O2 [cytosol] + 2 Ferrocytochrome C [cytosol] → H2O [cytosol] + 2 H+ [periplasm] + 2 Ferricytochrome c [cytosol] | several | 1.9.3.1 | - | -
Cytochrome b Cytochrome c electron transfer | Ferrocytochrome c C42H53FeN8O6S2 + Ferricytochrome c ⇌ Ferricytochrome b + Ferrocytochrome C | cytosol | - | WP_044220195.1 | -
Cytochrome b Menaquinone oxidoreductase | Menaquinol 8 [cytosol] + 2 Ferricytochrome b [cytosol] → Menaquinone 8 [cytosol] + 2 H+ [periplasm] + 2 Ferrocytochrome c C42H53FeN8O6S2 [cytosol] | several | - | - | -
Rubredoxin oxidoreductase | Nicotinamide adenine dinucleotide - reduced + 2 Rubredoxin oxidized → H+ + Nicotinamide adenine dinucleotide + 2 Rubredoxin reduced | cytosol | - | WP_044220842.1 and WP_052431824.1 | -
Rubredoxin oxygen reductase | 4 H+ + O2 + 4 Rubredoxin reduced → 2 H2O + 4 Rubredoxin oxidized | cytosol | - | - | -

Genes: WP_044220195.1, WP_044220842.1, WP_052431824.1